Chromatin organisation > nucleosome remodeling > SWR1 chromatin remodeling complex > SWR1/NuA4-complexes shared module > component ARP4
Davidia involucrata, MapMan bin assignment (PLAZA 5.0)

Identifier: 12.4.4.7.1
Parent bin: Chromatin organisation > nucleosome remodeling > SWR1 chromatin remodeling complex > SWR1/NuA4-complexes shared module

Genes assigned to this bin (2):
- Dinv07362
- Dinv40423
